MapMan bin: Cell cycle > cytokinesis > phragmoplast microtubule organization
Species: Galdieria sulphuraria
Database: MapMan bin assignment (Mercator4 X4, Ensembl Plants 39)
Identifier: 13.4.3
Parent bin: Cell cycle > cytokinesis
Child terms with annotated genes: Cell cycle > cytokinesis > phragmoplast microtubule organization > EB1 microtubule plus-end-tracking protein (1)

Cell cycle > cytokinesis > phragmoplast microtubule organization > EB1 microtubule plus-end-tracking protein (1):
Gasu_26450
